Galactose metabolism in Bacteroides zhangwenhongii
Subsystem of 2650157.13 (emmamglass/ProbioticsAndWomensHealth), a genome-scale metabolic model of Bacteroides zhangwenhongii. It holds 20 reactions and 61 genes.
The model file names no subsystems; reactions are grouped by the subsystem or pathway that their identifiers have in BiGG, VMH, KEGG or MetaCyc, so a group may be only a fragment of its pathway.
The model names genes by KEGG entries, such as bmx:BMS_1207. These are probably homologs, not this organism's own genes.

reaction | equation | compartment | EC | gene rule | PMID
rxn38829_c: 4-epimerase | UDP-glucose ⇌ UDP-galactose | cytosol | 5.1.3.2 | bmx:BMS_1207 or thin:CRN91_03465 or taa:NMY3_02577 or mpo:Mpop_0774 or bvs:BARVI_07710 or bcac:CGC64_12125 | -
rxn00358_c: UDP-D-galactopyranose furanomutase | UDP-galactose ⇌ UDP-D-galacto-1,4-furanose | cytosol | 5.4.99.9 | bcac:CGC64_04375 | -
rxn35560_c: Lactose galactohydrolase | beta-Lactose + H2O ⇌ beta D-Galactose + ALPHA-D-GLUCOSE | cytosol | 3.2.1.108 | paef:R50345_09845 or vbh:CMV30_06060 or vbh:CMV30_05015 or nso:NIASO_08035 or pbt:ING2E5B_2293 or sphe:GFH32_12385 or coc:Coch_1011 or bxy:BXY_48310 or bcac:CGC64_16355 or bxy:BXY_04110 or pmw:B2K_29645 or mfu:LILAB_13730 or boa:Bovatus_00172 or alus:STSP2_02529 or mbas:ALGA_0699 or bxy:BXY_03840 or bxy:BXY_26210 or ttj:TTHB032 or boa:Bovatus_04876 or bis:DXK01_020345 or pdi:BDI_0983 or lrs:PX52LOC_03356 or bcac:CGC64_07470 or est:DN752_14270 or dys:G7050_11075 or pbk:Back11_57910 or ttf:THTE_2820 or psn:Pedsa_3402 | -
rxn33488_c: Sucrose Alpha-Glucohydrolase | Sucrose + H2O ⇌ D-Fructose + ALPHA-D-GLUCOSE | cytosol | 3.2.1.10, 3.2.1.20, 3.2.1.26 | arb:A9P82_00655 or gsr:GS3922_12440 or bth:BT_1760 or parc:CI960_12325 or hyj:FHG12_11455 or hor:Hore_19090 or boa:Bovatus_00960 or bxy:BXY_22020 or ruf:TH63_00410 or mas:Mahau_2677 or boa:Bovatus_00009 or kpj:N559_3834 or bcel:BcellWH2_04493 or bvu:BVU_1124 or bxy:BXY_19700 or ppm:PPSC2_12425 or bcac:CGC64_02445 | -
rxn33560_c: Stachyose Fructohydrolase | Stachyose + H2O ⇌ Manninotriose + D-Fructose | cytosol | 3.2.1.26 | bth:BT_1760 or kpj:N559_3834 or ppm:PPSC2_12425 | -
rxn31954_c: Raffinose Fructohydrolase | Melitose + H2O ⇌ Melibiose + D-Fructose | cytosol | 3.2.1.26 | bth:BT_1760 or kpj:N559_3834 or ppm:PPSC2_12425 | -
rxn15139_c: Melibiose Galactohydrolase | H2O + Melibiose ⇌ alpha-D-Galactose + ALPHA-D-GLUCOSE | cytosol | 3.2.1.22 | bth:BT_3131 or orh:Ornrh_1411 or bxy:BXY_20040 or bxy:BXY_19750 or bvs:BARVI_10620 | -
rxn38342_c: R06070 | H2O + Melitose ⇌ Sucrose + alpha-D-Galactose | cytosol | 3.2.1.-, 3.2.1.22 | bth:BT_3131 or orh:Ornrh_1411 or bxy:BXY_20040 or bxy:BXY_19750 or bvs:BARVI_10620 | -
rxn38341_c: R03634 | H2O + Stachyose ⇌ Melitose + alpha-D-Galactose | cytosol | 3.2.1.22 | bth:BT_3131 or orh:Ornrh_1411 or bxy:BXY_20040 or bxy:BXY_19750 or bvs:BARVI_10620 | -
rxn34778_c: Manninotriose Galactohydrolase | H2O + Manninotriose ⇌ Galactose + Melibiose | cytosol | 3.2.1.22 | bth:BT_3131 or orh:Ornrh_1411 or bxy:BXY_20040 or bxy:BXY_19750 or bvs:BARVI_10620 | -
rxn34772_c: Galactosylglycerol Galactohydrolase | Galactosylglycerol + H2O ⇌ Glycerol + Galactose | cytosol | 3.2.1.22 | bth:BT_3131 or orh:Ornrh_1411 or bxy:BXY_20040 or bxy:BXY_19750 or bvs:BARVI_10620 | -
rxn34777_c: Melibiitol Galactohydrolase | Melibiitol + H2O ⇌ Sorbitol + Galactose | cytosol | 3.2.1.22 | bth:BT_3131 or orh:Ornrh_1411 or bxy:BXY_20040 or bxy:BXY_19750 or bvs:BARVI_10620 | -
rxn34769_c: Epimelibiose Galactohydrolase | Epimelibiose + H2O ⇌ D-Mannose + Galactose | cytosol | 3.2.1.22 | bth:BT_3131 or orh:Ornrh_1411 or bxy:BXY_20040 or bxy:BXY_19750 or bvs:BARVI_10620 | -
rxn34779_c: 3-O-Alpha-D-Galactosyl-1D-Myo-Inositol Galactohydrolase | Galactinol + H2O ⇌ Galactose + L-Inositol | cytosol | 3.2.1.22 | bth:BT_3131 or orh:Ornrh_1411 or bxy:BXY_20040 or bxy:BXY_19750 or bvs:BARVI_10620 | -
rxn34770_c: ATP:D-galactose 1-phosphotransferase | ATP + Galactose ⇌ D-Galactose 1-phosphate + ADP + H+ | cytosol | 2.7.1.6 | boa:Bovatus_00214 | -
rxn32803_c: CTP:D-Tagatose 6-phosphate 1-phosphotransferase | D-Tagatose 6-phosphate + CTP ⇌ CDP + D-Tagatose 1,6-biphosphate + H+ | cytosol | 2.7.1.11 | bcac:CGC64_18180 | -
rxn32571_c: ITP:D-Tagatose 6-phosphate 1-phosphotransferase | ITP + D-Tagatose 6-phosphate ⇌ IDP + H+ + D-Tagatose 1,6-biphosphate | cytosol | 2.7.1.11 | bcac:CGC64_18180 | -
rxn32492_c: UTP:D-Tagatose 6-phosphate 1-phosphotransferase | UTP + D-Tagatose 6-phosphate ⇌ UDP + H+ + D-Tagatose 1,6-biphosphate | cytosol | 2.7.1.11 | bcac:CGC64_18180 | -
rxn33087_c: ATP:D-tagatose-6-phosphate 1-phosphotransferase | ATP + D-Tagatose 6-phosphate ⇌ ADP + H+ + D-Tagatose 1,6-biphosphate | cytosol | 2.7.1.11, 2.7.1.144, 2.7.1.56 | bcac:CGC64_18180 or bcac:CGC64_04325 | -
rxn06934_c: Protein-N(pai)-phosphohistidine:sugar N(pai)-phosphotransferase | Dulcose + Protein N-pros-phosphohistidine ⇌ Galactitol 1-phosphate + Protein histidine | cytosol | 2.7.1.69 | bcac:CGC64_07050 | -